One subsystem of KBase model GCF_001597285.1, a genome-scale metabolic model of Aquipseudomonas alcaligenes: 11 reactions and 9 genes.
The model file names no subsystems; reactions are grouped by the subsystem or pathway that their identifiers have in BiGG, VMH, KEGG or MetaCyc, so a group may be only a fragment of its pathway.

- NAD + CoA + 3-Oxo-2-methylpropanoate <=> NADH + CO2 + Propionyl-CoA in the cytosol. 2-Methyl-3-oxopropanoate:NAD+ oxidoreductase (CoA-propanoylating) (EC 1.2.1.27), encoded by A0T30_RS06735 and A0T30_RS07930.
- H2O + Oxaloacetate + Propionyl-CoA => CoA + H+ + 2-Methylcitrate in the cytosol. propanoyl-CoA:oxaloacetate C-propanoyltransferase (thioester-hydrolysing, 1-carboxyethyl-forming) (EC 2.3.3.5, 4.1.3.31), encoded by prpC [A0T30_RS12255].
- 2-Methylcitrate <=> H2O + cis-2-Methylaconitate in the cytosol. 2-Hydroxybutane-1,2,3-tricarboxylate hydro-lyase (EC 4.2.1.79), encoded by acnD [A0T30_RS12260].
- Methylisocitrate <=> H2O + cis-2-Methylaconitate in the cytosol. (2S,3R)-3-Hydroxybutane-1,2,3-tricarboxylate hydro-lyase (EC 4.2.1.99), encoded by acnB [A0T30_RS09930].
- Phosphate + Propionyl-CoA <=> CoA + Propionyl phosphate in the cytosol. propanoyl-CoA:phosphate propanoyltransferase (EC 2.3.1.-, 2.3.1.222, 2.3.1.8), encoded by pta [A0T30_RS07545].
- ATP + Propionate <=> ADP + Propionyl phosphate in the cytosol. ATP:propanoate phosphotransferase (EC 2.7.2.1, 2.7.2.15), encoded by A0T30_RS07550.
- ATP + CoA + Propionate <=> ADP + Phosphate + Propionyl-CoA in the cytosol. Propanoate:CoA ligase (ADP-forming) (EC 6.2.1.13), encoded by acs [A0T30_RS18035] and acs [A0T30_RS14740].
- Methylisocitrate <=> Pyruvate + Succinate in the cytosol. (2S,3R)-3-hydroxybutane-1,2,3-tricarboxylate pyruvate-lyase (succinate-forming) (EC 4.1.3.30), encoded by prpB [A0T30_RS12250].
- PPi + Propionyladenylate => ATP + Propionate in the cytosol. ATP:propanoate adenylyltransferase (EC 6.2.1.1, 6.2.1.17), encoded by acs [A0T30_RS18035] and acs [A0T30_RS14740].
- CoA + Propionyladenylate => AMP + H+ + Propionyl-CoA in the cytosol. Propionyladenylate:CoA propionyltransferase (EC 6.2.1.1, 6.2.1.17), encoded by acs [A0T30_RS18035] and acs [A0T30_RS14740].
- CoA + 2-Oxobutyrate => Formate + Propionyl-CoA in the cytosol. propanoyl-CoA:formate C-propanoyltransferase (EC 2.3.1.-, 2.3.1.54), no gene assigned.

Subsystem: Propanoate metabolism